Glycolysis in Lachnobacterium bovis

Class: Carbohydrate degradation. Proteins placed by automatic annotation (unreviewed entries).

Sub-pathway: D-glyceraldehyde 3-phosphate and glycerone phosphate from D-glucose
Step 2 of 4: glucose-6-phosphate isomerase (EC 5.3.1.9). Genes: pgi (SAMN02910429_01393, A0A1H9SWS8)
  alpha-D-glucose 6-phosphate = beta-D-fructose 6-phosphate [RHEA:11816]
Step 3 of 4: diphosphate--fructose-6-phosphate 1-phosphotransferase (EC 2.7.1.90). Genes: pfp (SAMN02910429_01568, A0A1H9TB30)
  beta-D-fructose 6-phosphate + diphosphate = beta-D-fructose 1,6-bisphosphate + phosphate + H(+) [RHEA:13613]
Step 3 of 4: 6-phosphofructokinase (EC 2.7.1.11). Genes: pfkA (SAMN02910429_02021, A0A1H9UBF6), pfkA (SAMN02910429_02225, A0A1H9URA3)
  beta-D-fructose 6-phosphate + ATP = beta-D-fructose 1,6-bisphosphate + ADP + H(+) [RHEA:16109]

Sub-pathway: D-glyceraldehyde 3-phosphate from glycerone phosphate
Step 1 of 1: triose-phosphate isomerase (EC 5.3.1.1). Genes: tpiA (SAMN02910429_01589, A0A1H9TER6)
  D-glyceraldehyde 3-phosphate = dihydroxyacetone phosphate [RHEA:18585]

Sub-pathway: pyruvate from D-glyceraldehyde 3-phosphate
Step 2 of 5: phosphoglycerate kinase (EC 2.7.2.3). Genes: pgk (SAMN02910429_01588, A0A1H9TDJ3)
  (2R)-3-phosphoglycerate + ATP = (2R)-3-phospho-glyceroyl phosphate + ADP [RHEA:14801]
Step 3 of 5: phosphoglycerate mutase (2,3-diphosphoglycerate-dependent) (EC 5.4.2.11); phosphoglycerate mutase (2,3-diphosphoglycerate-independent) (EC 5.4.2.12). Genes: gpmI (SAMN02910429_01590, A0A1H9TDE2)
  (2R)-2-phosphoglycerate = (2R)-3-phosphoglycerate [RHEA:15901]
Step 4 of 5: phosphopyruvate hydratase (EC 4.2.1.11). Genes: eno (SAMN02910429_00831, A0A1H9RDQ0)
  (2R)-2-phosphoglycerate = phosphoenolpyruvate + H2O [RHEA:10164]
Step 5 of 5: pyruvate kinase (EC 2.7.1.40). Genes: SAMN02910429_00223 (A0A1H9PG49)
  pyruvate + ATP = phosphoenolpyruvate + ADP + H(+) [RHEA:18157]
